A KEGG organism pathway
Organism: Sphingomonas paucimobilis (Prokaryotes > Bacteria > Alphaproteobacteria > Sphingomonas)
The steps and any description are KEGG's general ones. This genome's genes are matched to them by orthology.

## Genes
DRN02_006615: type III PLP-dependent enzyme [K01581; EC 4.1.1.17]
petA (DRN02_016595): ubiquinol-cytochrome c reductase iron-sulfur subunit [K00411; EC 7.1.1.8]

The pathway described above: Efferocytosis - Sphingomonas paucimobilis
KEGG pathway spau04148
Class: Cellular Processes > Transport and catabolism
